Peptidyl-diphthamide biosynthesis in Halorubrum aquaticum

Class: Protein modification. Proteins placed by automatic annotation (unreviewed entries).

Member: diphthine synthase (EC 2.1.1.98). Genes: dphB (SAMN04488066_11263, A0A1I3BGJ6)
  2-[(3S)-amino-3-carboxypropyl]-L-histidyl-[translation elongation factor 2] + 3 S-adenosyl-L-methionine = diphthine-[translation elongation factor 2] + 3 S-adenosyl-L-homocysteine + 3 H(+) [RHEA:36415]
Member: 2-(3-amino-3-carboxypropyl)histidine synthase (EC 2.5.1.108). Genes: SAMN04488066_10857 (A0A1I3AYM4)
  L-histidyl-[translation elongation factor 2] + S-adenosyl-L-methionine = 2-[(3S)-amino-3-carboxypropyl]-L-histidyl-[translation elongation factor 2] + S-methyl-5'-thioadenosine + H(+) [RHEA:36783]
